Paraburkholderia_fungorum_MAG_07_testmultiplegenomes (TheMEMOLab/SalmonMicrobialGenomeAtlas_SMGA): Inositol phosphate metabolism
Organism: Paraburkholderia fungorum
5 reactions and 4 genes.
The model file names no subsystems; reactions are grouped by the subsystem or pathway that their identifiers have in BiGG, VMH, KEGG or MetaCyc, so a group may be only a fragment of its pathway.

1. 1D myo Inositol 1 phosphate phosphohydrolase, EC 3.1.3.25
   H2O + 1D-myo-Inositol 1-phosphate -> Phosphate + Myo-Inositol  (cytosol)
   Genes: Paraburkholderia_fungorum_MAG_07__testmultiplegenomes.RAST.CDS.4688

2. 1D myo Inositol 4 phosphate phosphohydrolase, EC 3.1.3.25
   H2O + 1D-myo-Inositol 4-phosphate -> Phosphate + Myo-Inositol  (cytosol)
   Genes: Paraburkholderia_fungorum_MAG_07__testmultiplegenomes.RAST.CDS.4688

3. 2 4 63 5 Pentahydroxycyclohexanone hydro lyase, EC 4.2.1.44
   2-Inosose -> H2O + D-2,3-Diketo 4-deoxy-epi-inositol  (cytosol)
   Genes: Paraburkholderia_fungorum_MAG_07__testmultiplegenomes.RAST.CDS.6602

4. 5 Deoxy glucuranate isomerase, EC 5.3.1.-
   5dgclur <-> 2-Deoxy-5-keto-D-gluconic acid  (cytosol)
   Genes: Paraburkholderia_fungorum_MAG_07__testmultiplegenomes.RAST.CDS.6603

5. ATP 5 dehydro 2 deoxy D gluconate 6 phosphotransferase, EC 2.7.1.92
   ATP + 2-Deoxy-5-keto-D-gluconic acid -> H+ + ADP + 2-Deoxy-5-keto-D-gluconic acid 6-phosphate  (cytosol)
   Genes: Paraburkholderia_fungorum_MAG_07__testmultiplegenomes.RAST.CDS.6600